One subsystem of Gut microbiome atlas model msp_0623, a genome-scale metabolic model of Erysipelatoclostridium sp2 (metagenomic species pangenome msp_0623): 16 reactions.
The model file names no subsystems; reactions are grouped by the subsystem or pathway that their identifiers have in BiGG, VMH, KEGG or MetaCyc, so a group may be only a fragment of its pathway.

1. 5-Aminolevulinate hydro-lyase(adding 5-aminolevulinate and, EC 4.2.1.24
   2 5-Aminolevulinate => 2 H2O + H+ + Porphobilinogen  (cytosol)

2. Porphobilinogen ammonia-lyase (polymerizing), EC 2.5.1.61, 4.3.1.8
   H2O + 4 Porphobilinogen => 4 NH3 + Hydroxymethylbilane  (cytosol)

3. Hydroxymethylbilane hydro-lyase(cyclizing), EC 4.2.1.75
   Hydroxymethylbilane <=> H2O + UroporphyrinogenIII  (cytosol)

4. Uroporphyrinogen-III carboxy-lyase, EC 4.1.1.37
   4 H+ + UroporphyrinogenIII <=> 4 CO2 + CoproporphyrinogenIII  (cytosol)

5. coproporphyrinogen-III:S-adenosyl-L-methionine, EC 1.3.99.22
   2 S-Adenosyl-L-methionine + CoproporphyrinogenIII <=> 2 CO2 + 2 L-Methionine + ProtoporphyrinogenIX + 2 5'-Deoxyadenosine  (cytosol)

6. (S)-4-Amino-5-oxopentanoate 4,5-aminomutase, EC 5.4.3.8
   5-Aminolevulinate <=> L-Glutamate1-semialdehyde  (cytosol)

7. L-glutamate-semialdehyde: NADP+, EC 1.2.1.70
   NADPH + H+ + L-Glutamyl-tRNA-Glu <=> NADP + L-Glutamate1-semialdehyde + tRNA-Glu  (cytosol)

8. L-Glutamate:tRNA(Glu) ligase (AMP-forming), EC 6.1.1.17, 6.1.1.24
   ATP + L-Glutamate + H+ + tRNA-Glu => PPi + AMP + L-Glutamyl-tRNA-Glu  (cytosol)

9. alpha-ribazole 5-phosphate phosphatase, EC 3.1.3.73
   H2O + alpha-Ribazole 5'-phosphate => Phosphate + H+ + alpha-Ribazole  (cytosol)

10. Adenosylcobalamin 5'-phosphate synthase, EC 2.7.8.26
   alpha-Ribazole + Adenosylcobinamide-GDP <=> GMP + Calomide  (cytosol)

11. Uroporphyrinogen I carboxy-lyase, EC 4.1.1.37
   4 H+ + UroporphyrinogenI <=> 4 CO2 + CoproporphyrinogenI  (cytosol)

12. Adenosyl cobinamide kinase, EC 2.7.1.156
   ADP + H+ + Adenosyl cobinamide phosphate => ATP + Adenosyl cobinamide  (cytosol)

13. Adenosyl cobinamide phosphate guanyltransferase, EC 2.7.7.62
   GTP + H+ + Adenosyl cobinamide phosphate <=> PPi + Adenosylcobinamide-GDP  (cytosol)

14. sirohydrochlorin cobalt-lyase, EC 4.99.1.3
   Cobalt-precorrin 2 => 2 H+ + Co2+ + Sirohydrochlorin  (cytosol)

15. rxn04413, EC 2.7.1.156
   GDP + H+ + Adenosyl cobinamide phosphate => GTP + Adenosyl cobinamide  (cytosol)

16. rxn07586, EC 3.7.1.12
   H+ + Acetaldehyde + Cobalt-precorrin 5B => H2O + Cobalt-precorrin 5  (cytosol)

Subsystem: Porphyrin and chlorophyll metabolism